# Cell cycle organisation > mitosis and meiosis > meiotic recombination > meiotic double strand break processing > MRE11-RAD50-NBS1 (MRN) complex > component NBS1

Organism: Sorghum bicolor
Source: MapMan bin assignment (PLAZA 5.0)

Genes assigned to this bin (1):
- LOC8067124 (nijmegen breakage syndrome 1 protein)

Identifier: 13.3.5.3.1.3
Parent bin: Cell cycle organisation > mitosis and meiosis > meiotic recombination > meiotic double strand break processing > MRE11-RAD50-NBS1 (MRN) complex
